One subsystem of AGORA2 Kurthia massiliensis JC30, a genome-scale metabolic model of Kurthia massiliensis JC30, version 2.01: 173 reactions and 115 genes (part 2 of 2).
Reactions are grouped by the subsystem they have in other AGORA2 strains.

- ATP [cytoplasm] + Glycyl-L-methionine [extracellular] + H2O [cytoplasm] -> ADP [cytoplasm] + Glycyl-L-methionine [cytoplasm] + H+ [cytoplasm] + phosphate [cytoplasm]. Glycyl-L-methionine transport via ABC system, encoded by g.23348.CDS.2502 or g.23348.CDS.1206 or g.23348.CDS.1643 or g.23348.CDS.2607 or g.23348.CDS.1944 or g.23348.CDS.1588 or g.23348.CDS.2896 or g.23348.CDS.2296 or g.23348.CDS.2766 or g.23348.CDS.1008 or g.23348.CDS.2013 or g.23348.CDS.2571 or g.23348.CDS.2757 or g.23348.CDS.1046 or g.23348.CDS.1300 or g.23348.CDS.2461 or g.23348.CDS.1796 or g.23348.CDS.2675 or g.23348.CDS.2028.
- ATP [cytoplasm] + Glycylphenylalanine [extracellular] + H2O [cytoplasm] -> ADP [cytoplasm] + Glycylphenylalanine [cytoplasm] + H+ [cytoplasm] + phosphate [cytoplasm]. Glycyl-L-phenylalanine transport via ABC system, encoded by g.23348.CDS.1206 or g.23348.CDS.2502 or g.23348.CDS.1944 or g.23348.CDS.2607 or g.23348.CDS.1643 or g.23348.CDS.2296 or g.23348.CDS.2766 or g.23348.CDS.1588 or g.23348.CDS.2896 or g.23348.CDS.2757 or g.23348.CDS.1046 or g.23348.CDS.1008 or g.23348.CDS.2571 or g.23348.CDS.2013 or g.23348.CDS.1300 or g.23348.CDS.2028 or g.23348.CDS.1796 or g.23348.CDS.2461 or g.23348.CDS.2675.
- ATP [cytoplasm] + Glycylproline [extracellular] + H2O [cytoplasm] -> ADP [cytoplasm] + Glycylproline [cytoplasm] + H+ [cytoplasm] + phosphate [cytoplasm]. Glycyl-L-proline transport via ABC system, encoded by g.23348.CDS.1643 or g.23348.CDS.2607 or g.23348.CDS.1944 or g.23348.CDS.2502 or g.23348.CDS.1206 or g.23348.CDS.2296 or g.23348.CDS.2766 or g.23348.CDS.1588 or g.23348.CDS.2896 or g.23348.CDS.1008 or g.23348.CDS.2571 or g.23348.CDS.2013 or g.23348.CDS.2757 or g.23348.CDS.1046 or g.23348.CDS.1300 or g.23348.CDS.2028 or g.23348.CDS.1796 or g.23348.CDS.2461 or g.23348.CDS.2675.
- ATP [cytoplasm] + Glycyl-L-tyrosine [extracellular] + H2O [cytoplasm] -> ADP [cytoplasm] + Glycyl-L-tyrosine [cytoplasm] + H+ [cytoplasm] + phosphate [cytoplasm]. Glycyl-L-tyrosine transport via ABC system, encoded by g.23348.CDS.1643 or g.23348.CDS.2607 or g.23348.CDS.1944 or g.23348.CDS.2502 or g.23348.CDS.1206 or g.23348.CDS.2296 or g.23348.CDS.2766 or g.23348.CDS.1588 or g.23348.CDS.2896 or g.23348.CDS.2571 or g.23348.CDS.2013 or g.23348.CDS.1008 or g.23348.CDS.1046 or g.23348.CDS.2757 or g.23348.CDS.1300 or g.23348.CDS.2675 or g.23348.CDS.2461 or g.23348.CDS.1796 or g.23348.CDS.2028.
- Glycine [extracellular] + H+ [extracellular] <-> Glycine [cytoplasm] + H+ [cytoplasm]. Glycine Reversible Transport via Proton Symport, encoded by g.23348.CDS.2083.
- Guanine [extracellular] + H+ [extracellular] -> Guanine [cytoplasm] + H+ [cytoplasm]. guanine transport in via proton symport, no gene assigned.
- H2O [extracellular] <-> H2O [cytoplasm]. H2O Transport via Diffusion, no gene assigned.
- ATP [cytoplasm] + H2O [cytoplasm] + Protoheme [extracellular] -> ADP [cytoplasm] + H+ [cytoplasm] + Protoheme [cytoplasm] + phosphate [cytoplasm]. Heme transport via ABC system (EC 3.6.3.41), no gene assigned.
- ATP [cytoplasm] + H2O [cytoplasm] + hexanesulfonate [extracellular] -> ADP [cytoplasm] + H+ [cytoplasm] + hexanesulfonate [cytoplasm] + phosphate [cytoplasm]. hexanesulfonate transport via ABC system, encoded by unknown genes and g.23348.CDS.792.
- ATP [cytoplasm] + H2O [cytoplasm] + Hg2+ [cytoplasm] -> ADP [cytoplasm] + H+ [cytoplasm] + Hg2+ [extracellular] + phosphate [cytoplasm]. Mercury (Hg+2) ABC transporter, encoded by g.23348.CDS.2226 or g.23348.CDS.2098.
- Hypoxanthine [extracellular] -> Hypoxanthine [cytoplasm]. Hypoxanthine transport irreversible, encoded by g.23348.CDS.3030 or g.23348.CDS.2301 or g.23348.CDS.2105.
- H+ [extracellular] + L-isoleucine [extracellular] <-> H+ [cytoplasm] + L-isoleucine [cytoplasm]. L-isoleucine reversible transport via proton symport, encoded by g.23348.CDS.954 or g.23348.CDS.572.
- H+ [extracellular] + Inosine [extracellular] <-> H+ [cytoplasm] + Inosine [cytoplasm]. Inosine Transport in via Proton Symport, Reversible, encoded by g.23348.CDS.970.
- ATP [cytoplasm] + H2O [cytoplasm] + Isethionic acid [extracellular] -> ADP [cytoplasm] + H+ [cytoplasm] + Isethionic acid [cytoplasm] + phosphate [cytoplasm]. isethionate transport via ABC system, encoded by unknown genes and g.23348.CDS.792.
- L-cysteate(1-) [extracellular] + ATP [cytoplasm] + H2O [cytoplasm] -> L-cysteate(1-) [cytoplasm] + ADP [cytoplasm] + H+ [cytoplasm] + phosphate [cytoplasm]. L-cysteate transport via ABC system, encoded by g.23348.CDS.792 and unknown genes.
- H+ [extracellular] + L-leucine [extracellular] <-> H+ [cytoplasm] + L-leucine [cytoplasm]. L-leucine reversible transport via proton symport, encoded by g.23348.CDS.954 or g.23348.CDS.572.
- H+ [extracellular] + L-lactate [extracellular] <-> H+ [cytoplasm] + L-lactate [cytoplasm]. L-Lactate Reversible Transport via Proton Symport, encoded by g.23348.CDS.2342.
- ATP [cytoplasm] + H2O [cytoplasm] + Maltose [extracellular] -> ADP [cytoplasm] + H+ [cytoplasm] + Maltose [cytoplasm] + phosphate [cytoplasm]. maltose transport via ABC system (EC 3.6.3.19), encoded by (g.23348.CDS.514 and g.23348.CDS.496 and g.23348.CDS.248) or g.23348.CDS.1010 or g.23348.CDS.845 or g.23348.CDS.1339.
- Maltose [extracellular] + Phosphoenolpyruvate [cytoplasm] -> Maltose 6-phosphate [cytoplasm] + Pyruvate [cytoplasm]. maltose transport via PEP:Pyr PTS, encoded by unknown gene and g.23348.CDS.1073 and g.23348.CDS.1043 and unknown gene.
- D-Mannose [extracellular] + Phosphoenolpyruvate [cytoplasm] -> D-Mannose 6-phosphate [cytoplasm] + Pyruvate [cytoplasm]. D-mannose transport via PEP:Pyr PTS, encoded by g.23348.CDS.1043 and g.23348.CDS.1073 and unknown genes.
- ATP [cytoplasm] + H2O [cytoplasm] + L-methionyl-L-alanine [extracellular] -> ADP [cytoplasm] + H+ [cytoplasm] + L-methionyl-L-alanine [cytoplasm] + phosphate [cytoplasm]. L-methionyl-L-alanine transport via ABC system, encoded by g.23348.CDS.2502 or g.23348.CDS.1206 or g.23348.CDS.1643 or g.23348.CDS.2607 or g.23348.CDS.1944 or g.23348.CDS.2296 or g.23348.CDS.2766 or g.23348.CDS.1588 or g.23348.CDS.2896 or g.23348.CDS.2757 or g.23348.CDS.1046 or g.23348.CDS.1008 or g.23348.CDS.2571 or g.23348.CDS.2013 or g.23348.CDS.1300 or g.23348.CDS.2675 or g.23348.CDS.1796 or g.23348.CDS.2461 or g.23348.CDS.2028.
- ATP [cytoplasm] + H2O [cytoplasm] + D-Methionine [extracellular] -> ADP [cytoplasm] + H+ [cytoplasm] + D-Methionine [cytoplasm] + phosphate [cytoplasm]. D-methionine transport via ABC system, encoded by (g.23348.CDS.82 or g.23348.CDS.2594) and unknown gene and (g.23348.CDS.582 or g.23348.CDS.2316).
- ATP [cytoplasm] + H2O [cytoplasm] + L-Methionine Sulfoxide [extracellular] -> ADP [cytoplasm] + H+ [cytoplasm] + L-Methionine Sulfoxide [cytoplasm] + phosphate [cytoplasm]. L-methionine S-oxide transport via ABC system, encoded by (g.23348.CDS.582 or g.23348.CDS.2316) and (g.23348.CDS.82 or g.23348.CDS.2594) and unknown gene.
- ATP [cytoplasm] + H2O [cytoplasm] + L-methionine-R-sulfoxide [extracellular] -> ADP [cytoplasm] + H+ [cytoplasm] + L-methionine-R-sulfoxide [cytoplasm] + phosphate [cytoplasm]. L-methionine R-oxide transport via ABC system, encoded by unknown gene and (g.23348.CDS.82 or g.23348.CDS.2594) and (g.23348.CDS.2316 or g.23348.CDS.582).
- ATP [cytoplasm] + H2O [cytoplasm] + L-methionine [extracellular] -> ADP [cytoplasm] + H+ [cytoplasm] + L-methionine [cytoplasm] + phosphate [cytoplasm]. L-methionine transport via ABC system, encoded by (g.23348.CDS.2316 or g.23348.CDS.582) and unknown gene and (g.23348.CDS.2594 or g.23348.CDS.82).
- Menaquinone 8 [cytoplasm] <-> Menaquinone 8 [extracellular]. Menaquinone Secretion/ Uptake (Menaquinone 8), no gene assigned.
- D-Mannitol [extracellular] + Phosphoenolpyruvate [cytoplasm] -> D-Mannitol 1-phosphate [cytoplasm] + Pyruvate [cytoplasm]. mannitol transport via PEP:Pyr PTS, encoded by unknown genes and g.23348.CDS.1073 and g.23348.CDS.1043.
- H+ [extracellular] + Mn2+ [extracellular] -> H+ [cytoplasm] + Mn2+ [cytoplasm]. manganese transport in via proton symport, encoded by g.23348.CDS.896.
- ATP [cytoplasm] + H2O [cytoplasm] + Molybdate [extracellular] -> ADP [cytoplasm] + H+ [cytoplasm] + Molybdate [cytoplasm] + phosphate [cytoplasm]. molybdate transport via ABC system (EC 3.6.3.29), encoded by g.23348.CDS.969.
- ATP [cytoplasm] + H2O [cytoplasm] + 3-(n-Morpholino)Propanesulfonic Acid [extracellular] -> ADP [cytoplasm] + H+ [cytoplasm] + 3-(n-Morpholino)Propanesulfonic Acid [cytoplasm] + phosphate [cytoplasm]. MOPS transport via ABC system, encoded by g.23348.CDS.792 and unknown genes.
- ATP [cytoplasm] + H2O [cytoplasm] + methanesulfonate [extracellular] -> ADP [cytoplasm] + H+ [cytoplasm] + methanesulfonate [cytoplasm] + phosphate [cytoplasm]. methanesulfonate transport via ABC system (periplasm), encoded by g.23348.CDS.792 and unknown genes.
- H+ [cytoplasm] + Nicotinate [cytoplasm] <-> H+ [extracellular] + Nicotinate [extracellular]. Nicotinic acid transport by proton symport reversible, no gene assigned.
- H+ [extracellular] + Sodium [cytoplasm] <-> H+ [cytoplasm] + Sodium [extracellular]. Sodium Proton Antiporter (H:Na Is 1:1), encoded by unknown genes and g.23348.CDS.3137 and unknown gene) or g.23348.CDS.3076 or ((g.23348.CDS.2508 or g.23348.CDS.2637) and g.23348.CDS.3076).
- Ammonium [extracellular] <-> Ammonium [cytoplasm]. Transport of Ammonium ion (EC 3.2.1.18), no gene assigned.
- O2 [extracellular] <-> O2 [cytoplasm]. O2 Transport (Diffusion), no gene assigned.
- octadecanoate (n-C18:0) [extracellular] <-> octadecanoate (n-C18:0) [cytoplasm]. Fatty Acid Transport via Diffusion, no gene assigned.
- oxalate(2-) [cytoplasm] -> oxalate(2-) [extracellular]. Oxalate secretion by diffusion, no gene assigned.
- ATP [cytoplasm] + H2O [cytoplasm] + Lead [cytoplasm] -> ADP [cytoplasm] + H+ [cytoplasm] + Lead [extracellular] + phosphate [cytoplasm]. Lead (Pb+2) ABC transporter, encoded by g.23348.CDS.2226 or g.23348.CDS.2098.
- H+ [extracellular] + L-phenylalanine [extracellular] <-> H+ [cytoplasm] + L-phenylalanine [cytoplasm]. L-phenylalanine reversible transport via proton symport, no gene assigned.
- ATP [cytoplasm] + H2O [cytoplasm] + phosphate [extracellular] -> ADP [cytoplasm] + H+ [cytoplasm] + 2 phosphate [cytoplasm]. phosphate transport via ABC system (EC 3.6.3.27), encoded by g.23348.CDS.1268 and g.23348.CDS.1151 and g.23348.CDS.1011 and g.23348.CDS.1231.
- H+ [extracellular] + phosphate [extracellular] -> H+ [cytoplasm] + phosphate [cytoplasm]. PIt6b irreversible, encoded by g.23348.CDS.2409 or g.23348.CDS.863.
- 3 Sodium [extracellular] + phosphate [extracellular] -> 3 Sodium [cytoplasm] + phosphate [cytoplasm]. PIt7ir, encoded by g.23348.CDS.1425.
- Sodium [extracellular] + (R)-Pantothenate [extracellular] -> Sodium [cytoplasm] + (R)-Pantothenate [cytoplasm]. Pantothenate sodium symporter, encoded by g.23348.CDS.1715.
- H+ [cytoplasm] + Diphosphate [cytoplasm] -> H+ [extracellular] + Diphosphate [extracellular]. Diphosphate export via proton symport, encoded by g.23348.CDS.2409 or g.23348.CDS.863.
- L-proline [extracellular] <-> L-proline [cytoplasm]. Transport of Proline via Pat4, encoded by g.23348.CDS.1637.
- H+ [extracellular] + L-proline [extracellular] -> H+ [cytoplasm] + L-proline [cytoplasm]. L proline transport in via proton symport, encoded by g.23348.CDS.1637.
- Sodium [extracellular] + L-proline [extracellular] -> Sodium [cytoplasm] + L-proline [cytoplasm]. Na+/Proline-L Symporter, encoded by g.23348.CDS.1832.
- ATP [cytoplasm] + H2O [cytoplasm] + Putrescine [extracellular] -> ADP [cytoplasm] + H+ [cytoplasm] + phosphate [cytoplasm] + Putrescine [cytoplasm]. Putrescine-ABC transport (EC 3.6.3.31), encoded by unknown genes and g.23348.CDS.791 and unknown gene and g.23348.CDS.631 and g.23348.CDS.535 and g.23348.CDS.867.
- ATP [cytoplasm] + H2O [cytoplasm] + Pyridoxamine [extracellular] -> ADP [cytoplasm] + H+ [cytoplasm] + phosphate [cytoplasm] + Pyridoxamine [cytoplasm]. Pyridoxamine transport via ECF transporter, no gene assigned.
- ATP [cytoplasm] + H2O [cytoplasm] + Pyridoxine [extracellular] -> ADP [cytoplasm] + H+ [cytoplasm] + phosphate [cytoplasm] + Pyridoxine [cytoplasm]. Pyridoxine transport via ECF transporter, no gene assigned.
- ATP [cytoplasm] + H2O [cytoplasm] + Pyridoxal [extracellular] -> ADP [cytoplasm] + H+ [cytoplasm] + phosphate [cytoplasm] + Pyridoxal [cytoplasm]. Pyridoxal transport via ECF transporter, no gene assigned.
- ATP [cytoplasm] + H2O [cytoplasm] + Ubiquinone-8 [extracellular] -> ADP [cytoplasm] + H+ [cytoplasm] + phosphate [cytoplasm] + Ubiquinone-8 [cytoplasm]. Ubiquinone-8 uptake via ABC transporter, no gene assigned.
- H+ [extracellular] + Riboflavin [extracellular] <-> H+ [cytoplasm] + Riboflavin [cytoplasm]. riboflavin transport in via proton symport reversible, encoded by g.23348.CDS.302.
- Phosphoenolpyruvate [cytoplasm] + Salicin [extracellular] -> Pyruvate [cytoplasm] + Salicin 6-phosphate [cytoplasm]. salicin transport via PEP:Pyr PTS, encoded by unknown gene and g.23348.CDS.1043 and unknown gene and g.23348.CDS.1073 and unknown gene.
- Phosphoenolpyruvate [cytoplasm] + D-glucitol [extracellular] -> Pyruvate [cytoplasm] + D-Sorbitol 6-phosphate [cytoplasm]. D sorbitol transport via PEPPyr PTS, encoded by unknown gene and g.23348.CDS.1073 and unknown gene and g.23348.CDS.1043 and unknown gene.
- H+ [extracellular] + L-serine [extracellular] <-> H+ [cytoplasm] + L-serine [cytoplasm]. L-serine reversible transport via proton symport, encoded by g.23348.CDS.2083.
- ATP [cytoplasm] + H2O [cytoplasm] + Siroheme [extracellular] -> ADP [cytoplasm] + H+ [cytoplasm] + phosphate [cytoplasm] + Siroheme [cytoplasm]. Siroheme transport via ABC system, no gene assigned.
- H+ [extracellular] + sulfate [extracellular] <-> H+ [cytoplasm] + sulfate [cytoplasm]. sulfate transport in via proton symport, encoded by g.23348.CDS.2597.
- ATP [cytoplasm] + H2O [cytoplasm] + Spermidine [extracellular] -> ADP [cytoplasm] + H+ [cytoplasm] + phosphate [cytoplasm] + Spermidine [cytoplasm]. spermidine transport via ABC system (EC 3.6.3.31), encoded by unknown gene and g.23348.CDS.791 and unknown genes and g.23348.CDS.631 and g.23348.CDS.867 and g.23348.CDS.535.
- H+ [extracellular] + Succinate [extracellular] <-> H+ [cytoplasm] + Succinate [cytoplasm]. succinate transport via proton symport, no gene assigned.
- Phosphoenolpyruvate [cytoplasm] + Sucrose [extracellular] -> Pyruvate [cytoplasm] + Sucrose 6-phosphate [cytoplasm]. sucrose transport via PEP:Pyr PTS (EC 2.7.1.69), encoded by g.23348.CDS.1073 and g.23348.CDS.1043 and unknown genes.
- ATP [cytoplasm] + H2O [cytoplasm] + sulfoacetate [extracellular] -> ADP [cytoplasm] + H+ [cytoplasm] + phosphate [cytoplasm] + sulfoacetate [cytoplasm]. sulfoacetate transport via ABC system, encoded by g.23348.CDS.792 and unknown genes.
- ATP [cytoplasm] + H2O [cytoplasm] + sulfate [extracellular] -> ADP [cytoplasm] + H+ [cytoplasm] + phosphate [cytoplasm] + sulfate [cytoplasm]. sulfate transport via ABC system (EC 3.6.3.25), encoded by g.23348.CDS.141 and g.23348.CDS.86 and g.23348.CDS.588 and g.23348.CDS.417.
- ATP [cytoplasm] + H2O [cytoplasm] + Taurine [extracellular] -> ADP [cytoplasm] + H+ [cytoplasm] + phosphate [cytoplasm] + Taurine [cytoplasm]. taurine transport via ABC system (EC 3.6.3.36), encoded by (g.23348.CDS.792 and unknown genes or g.23348.CDS.188.
- H+ [extracellular] + Thymidine [extracellular] <-> H+ [cytoplasm] + Thymidine [cytoplasm]. Thymidine Transport in via Proton Symport Reversible, encoded by g.23348.CDS.970.
- ATP [cytoplasm] + H2O [cytoplasm] + Thiamin [extracellular] -> ADP [cytoplasm] + H+ [cytoplasm] + phosphate [cytoplasm] + Thiamin [cytoplasm]. thiamine transport via ABC system, no gene assigned.
- Phosphoenolpyruvate [cytoplasm] + Trehalose [extracellular] -> Pyruvate [cytoplasm] + alpha,alpha-Trehalose 6-phosphate [cytoplasm]. trehalose transport via PEP:Pyr PTS (EC 2.7.1.69), encoded by unknown gene and g.23348.CDS.1043 and g.23348.CDS.1073 and unknown gene.
- H+ [extracellular] + L-tryptophan [extracellular] <-> H+ [cytoplasm] + L-tryptophan [cytoplasm]. L-tryptophan reversible transport via proton symport, encoded by g.23348.CDS.2858.
- ATP [cytoplasm] + H2O [cytoplasm] + thiosulfate(2-) [extracellular] -> ADP [cytoplasm] + H+ [cytoplasm] + phosphate [cytoplasm] + thiosulfate(2-) [cytoplasm]. thiosulfate transport via ABC system (EC 3.6.3.25), encoded by g.23348.CDS.141 or g.23348.CDS.588.
- H+ [extracellular] + L-tyrosine [extracellular] <-> H+ [cytoplasm] + L-tyrosine [cytoplasm]. L-tyrosine reversible transport via proton symport, no gene assigned.
- H+ [extracellular] + uracil [extracellular] -> H+ [cytoplasm] + uracil [cytoplasm]. uracil transport in via proton symport, encoded by g.23348.CDS.57.
- H+ [extracellular] + Uridine [extracellular] <-> H+ [cytoplasm] + Uridine [cytoplasm]. Uridine Transport in via Proton Symport Reversible, encoded by g.23348.CDS.970.
- H+ [extracellular] + L-valine [extracellular] <-> H+ [cytoplasm] + L-valine [cytoplasm]. L-valine reversible transport via proton symport, encoded by g.23348.CDS.572 or g.23348.CDS.954.
- H+ [extracellular] + Xanthine [extracellular] -> H+ [cytoplasm] + Xanthine [cytoplasm]. xanthine transport in via proton symport, encoded by g.23348.CDS.3062.
- aldehydo-D-xylose [extracellular] <-> aldehydo-D-xylose [cytoplasm]. D-Xylose Reversible Transport, encoded by g.23348.CDS.1966.
- L-glutamate [extracellular] + Sodium [extracellular] -> L-glutamate [cytoplasm] + Sodium [cytoplasm]. Major Facilitator (Mfs) Tcdb:2.A.18.6.3, encoded by g.23348.CDS.1676 or g.23348.CDS.2747 or g.23348.CDS.2225.
- Chloride [extracellular] <-> Chloride [cytoplasm]. Major Facilitator(MFS) TCDB:2.A.1.14.6, no gene assigned.
- 7-Aminoclonazepam [extracellular] <-> 7-Aminoclonazepam [cytoplasm]. 7-Aminoclonazepam transport, reversible, hypothetical reaction, no gene assigned.
- 7-Amino Nitrozepam [extracellular] <-> 7-Amino Nitrozepam [cytoplasm]. 7-Amino Nitrozepam transport, reversible, hypothetical reaction, no gene assigned.
- Chloramphenicol [extracellular] <-> Chloramphenicol [cytoplasm]. Chloramphenicol transport, reversible, hypothetical reaction, no gene assigned.
- Clonazepam [extracellular] <-> Clonazepam [cytoplasm]. Clonazepam transport, reversible, hypothetical reaction, no gene assigned.
- Nitrosochloramphenicol [extracellular] <-> Nitrosochloramphenicol [cytoplasm]. Nitrosochloramphenicol transport, reversible, hypothetical reaction, no gene assigned.
- Nitrazepam, Benzalin, Neozepam [extracellular] <-> Nitrazepam, Benzalin, Neozepam [cytoplasm]. Nitrazepam transport, reversible, hypothetical reaction, no gene assigned.
- ATP [cytoplasm] + Cu2+ [extracellular] + H2O [cytoplasm] -> ADP [cytoplasm] + Cu2+ [cytoplasm] + H+ [cytoplasm] + phosphate [cytoplasm]. Copper transport via ABC system (EC 3.6.3.4), encoded by g.23348.CDS.2226 or g.23348.CDS.2098.
- ATP [cytoplasm] + Cu2+ [cytoplasm] + H2O [cytoplasm] -> ADP [cytoplasm] + Cu2+ [extracellular] + H+ [cytoplasm] + phosphate [cytoplasm]. Copper export via ATPase (EC 3.6.3, 3.6.3.4), encoded by g.23348.CDS.2226 or g.23348.CDS.2098.
- H+ [extracellular] + L-lysine [extracellular] <-> H+ [cytoplasm] + L-lysine [cytoplasm]. L-lysine reversible transport via proton symport, encoded by g.23348.CDS.3136.
- H+ [extracellular] + L-lysine [cytoplasm] -> H+ [cytoplasm] + L-lysine [extracellular]. L-lysine transport out via proton antiport (cytoplasm to extracellular), encoded by g.23348.CDS.836.
- ATP [cytoplasm] + H2O [cytoplasm] + magnesium [extracellular] -> ADP [cytoplasm] + H+ [cytoplasm] + magnesium [cytoplasm] + phosphate [cytoplasm]. magnesium transport via ABC system (EC 3.6.3.2), no gene assigned.
- magnesium [cytoplasm] <-> magnesium [extracellular]. magnesium transport in/out via permease (no H+), encoded by g.23348.CDS.177 or g.23348.CDS.2482.
- H+ [extracellular] + Propionate [extracellular] -> H+ [cytoplasm] + Propionate [cytoplasm]. propionate transport in via proton symport irreversible, no gene assigned.
- H+ [cytoplasm] + Propionate [cytoplasm] <-> H+ [extracellular] + Propionate [extracellular]. Propionate transport via proton symport reversible, no gene assigned.
- ATP [cytoplasm] + H2O [cytoplasm] + D-ribose [cytoplasm] -> ADP [cytoplasm] + H+ [cytoplasm] + phosphate [cytoplasm] + D-ribose [extracellular]. D-ribose transport out via ABC system, encoded by g.23348.CDS.1797 and g.23348.CDS.1640 and g.23348.CDS.1050 and g.23348.CDS.1332.
- ATP [cytoplasm] + H2O [cytoplasm] + D-ribose [extracellular] -> ADP [cytoplasm] + H+ [cytoplasm] + phosphate [cytoplasm] + D-ribose [cytoplasm]. D-ribose transport via ABC system (EC 3.6.3.17), encoded by g.23348.CDS.1640 and g.23348.CDS.1797 and g.23348.CDS.1332 and g.23348.CDS.1050.

Subsystem: Transport, extracellular